Organism: Fusarium subglutinans. Proteins placed by automatic annotation (unreviewed entries).

Other members. Genes: FSUBG_11938 (A0A8H5L8M2), FSUBG_12024 (A0A8H5P3G1), FSUBG_10561 (A0A8H5P6W6), FSUBG_9226 (A0A8H5PEL3), FSUBG_8117 (A0A8H5PSN3), FSUBG_6104 (A0A8H5Q0E4), FSUBG_5884 (A0A8H5Q319), FSUBG_5484 (A0A8H5Q3T3), FSUBG_4087 (A0A8H5Q637), FSUBG_2173 (A0A8H5QD46), FSUBG_121 (A0A8H5QI56), FSUBG_6265 (A0A8H5V0L5), FSUBG_1471 (A0A8H5V8S0), FSUBG_477 (A0A8H5V9K5)

Pathway: cellulose degradation (glycan metabolism) in Fusarium subglutinans.
